One subsystem of EMBL GEMs Negativibacillus massiliensis Marseille P3213, a genome-scale metabolic model of Negativibacillus massiliensis Marseille P3213: 3 reactions and 1 gene.
The model file names no subsystems; reactions are grouped by the subsystem or pathway that their identifiers have in BiGG, VMH, KEGG or MetaCyc, so a group may be only a fragment of its pathway.

reaction | equation | compartment | EC | gene rule | PMID
Adenylate kinase (d form) | DAMP + DATP <=> 2 DADP | cytosol | - | BQ5375_RS05410 [WP_022132086_1] | -
Adenylate kinase | CMP + CTP <=> 2 CDP | cytosol | - | BQ5375_RS05410 [WP_022132086_1] | -
Adenylate kinase | CTP + DCMP <=> CDP + DCDP | cytosol | - | BQ5375_RS05410 [WP_022132086_1] | -

Subsystem: Nucleotides